Ligases: forming carbon-nitrogen bonds (EC 6.3) in the metabolic network rhea_ENCCU of Encephalitozoon cuniculi (strain GB-M1) (Microsporidian parasite)

- CTP synthase (glutamine hydrolyzing): UTP + ATP + L-glutamine + H2O <=> CTP + ADP + 2 H(+) + L-glutamate + phosphate [generic compartment 1]. Genes:  , . EC 6.3.4.2
